Sulfate assimilation in Bos indicus

Class: Sulfur metabolism. Proteins placed by automatic annotation (unreviewed entries).

Other members. Genes: PAPSS1 (A0A6P5BX63)
